Organism: Psilopogon haemacephalus. Proteins placed by automatic annotation (unreviewed entries).

Sub-pathway: FAD from FMN
Step 1 of 1: FAD synthase (EC 2.7.7.2). Genes: Flad1 (PSIHAE_R11105, A0A7K9CK08)
  FMN + ATP + H(+) = FAD + diphosphate [RHEA:17237]

Pathway: FAD biosynthesis (cofactor biosynthesis) in Psilopogon haemacephalus.
